Lipopolysaccharide Biosynthesis / Recycling in Lishizhenia tianjinensis CGMCC 1 7005
Subsystem of EMBL GEMs Lishizhenia tianjinensis CGMCC 1 7005, a genome-scale metabolic model of Lishizhenia tianjinensis CGMCC 1 7005. It holds 52 reactions and 26 genes.
The model file names no subsystems; reactions are grouped by the subsystem or pathway that their identifiers have in BiGG, VMH, KEGG or MetaCyc, so a group may be only a fragment of its pathway.

reaction | equation | compartment | EC | gene rule | PMID
3-deoxy -D-manno-octulosonic -acid 8-phosphate synthase | D-Arabinose 5-phosphate + H2O + Phosphoenolpyruvate → 3-Deoxy-D-manno-octulosonate 8-phosphate + Phosphate | cytosol | 2.5.1.55 | - | -
3-deoxy-manno-octulosonate-8-phosphatase | H2O + 3-Deoxy-D-manno-octulosonate 8-phosphate → 3-Deoxy-D-manno-2-octulosonate + Phosphate | cytosol | 3.1.3.45 | WP_090246009.1 or WP_090246896.1 | -
3-deoxy-manno-octulosonate cytidylyltransferase | CTP + 3-Deoxy-D-manno-2-octulosonate → CMP-3-deoxy-D-manno-octulosonate + Diphosphate | cytosol | 2.7.7.38 | WP_090252049.1 | -
3-deoxy-D-manno-octulosonic acid transferase | CMP-3-deoxy-D-manno-octulosonate + 2,3,2'3'-Tetrakis(beta-hydroxymyristoyl)-D-glucosaminyl-1,6-beta-D-glucosamine 1,4'-bisphosphate → CMP + H+ + KDO-lipid IV(A) | cytosol | 2.4.99.12 | WP_090252485.1 | -
3-deoxy-D-manno-octulosonic acid transferase | CMP-3-deoxy-D-manno-octulosonate + KDO-lipid IV(A) → CMP + H+ + KDO(2)-lipid IV(A) | cytosol | 2.4.99.13 | WP_090252485.1 | -
Endotoxin Synthesis (lauroyl transferase) | Dodecanoyl-ACP (n-C12:0ACP) + KDO(2)-lipid IV(A) → Acyl carrier protein + KDO(2)-lipid IV(A) with laurate | cytosol | 2.3.1.241 | WP_090249525.1 | -
UDP-N-acetylglucosamine acyltransferase | (R)-3-Hydroxytetradecanoyl-[acyl-carrier protein] + UDP-N-acetyl-D-glucosamine ⇌ Acyl carrier protein + UDP-3-O-(3-hydroxytetradecanoyl)-N-acetylglucosamine | cytosol | 2.3.1.129 | WP_090249378.1 or (WP_090247749.1 and WP_090249378.1) | -
UDP-2-N-acetylglucose-2,3-diamine acyltransferase | (R)-3-Hydroxytetradecanoyl-[acyl-carrier protein] + UDP-2-N-acetylglucose-2,3-diamine ⇌ Acyl carrier protein + H+ + UDP-3-N-(3-hydroxytetradecanoyl)-2-N-acetylglucosediamine | cytosol | - | WP_090249378.1 | -
UDP-3-N-2-N-acetylglucosediamine deacetylase | H2O + UDP-3-N-(3-hydroxytetradecanoyl)-2-N-acetylglucosediamine → Acetate + UDP-3-N-(3-hydroxytetradecanoyl)-glucose-2,3-diamine | cytosol | - | - | -
UDP-3-N-(3-hydroxymyristoyl)glucosediamine 2-N-acyltransferase | (R)-3-Hydroxytetradecanoyl-[acyl-carrier protein] + UDP-3-N-(3-hydroxytetradecanoyl)-glucose-2,3-diamine → Acyl carrier protein + H+ + UDP-2,3-bis(3-hydroxytetradecanoyl)glucosediamine | cytosol | - | WP_090249384.1 | -
Lipid A disaccaride synthase (glucosediaminyl) | 2,3-Bis(3-hydroxytetradecanoyl)-beta-D-glucosediamine 1-phosphate + UDP-2,3-bis(3-hydroxytetradecanoyl)glucosediamine → H+ + UDP + Lipid A Disaccharide (glucosediaminyl) | cytosol | - | WP_090245986.1 | -
Tetraacyldisaccharide 4'kinase (glucosediaminyl) | ATP + Lipid A Disaccharide (glucosediaminyl) → ADP + H+ + 2,3,2'3'-Tetrakis(beta-hydroxymyristoyl)-D-glucosaminyl-1,6-beta-D-glucosediaminyl 1,4'-bisphosphate | cytosol | - | - | -
3-deoxy-D-manno-octulosonic acid transferase (glucosediaminyl) | CMP-3-deoxy-D-manno-octulosonate + 2,3,2'3'-Tetrakis(beta-hydroxymyristoyl)-D-glucosaminyl-1,6-beta-D-glucosediaminyl 1,4'-bisphosphate → CMP + H+ + KDO-lipid IV(A) (glucosediaminyl) | cytosol | - | WP_090252485.1 | -
3-deoxy-D-manno-octulosonic acid transferase (glucosediaminyl) | CMP-3-deoxy-D-manno-octulosonate + KDO-lipid IV(A) (glucosediaminyl) → CMP + H+ + KDO(2)-lipid IV(A) (glucosediaminyl) | cytosol | - | WP_090252485.1 | -
Endotoxin Synthesis (lauroyl transferase) (glucosediaminyl) | Dodecanoyl-ACP (n-C12:0ACP) + KDO(2)-lipid IV(A) (glucosediaminyl) → Acyl carrier protein + KDO(2)-lipid IV(A) with laurate (glucosediaminyl) | cytosol | - | WP_090249525.1 | -
Endotoxin Synthesis (myristoyl transferase) (glucosediaminyl) | Myristoyl-ACP (n-C14:0ACP) + KDO(2)-lipid IV(A) with laurate (glucosediaminyl) → Acyl carrier protein + KDO(2)-lipid (A) (glucosediaminyl) | cytosol | - | - | -
Heptosyltransferase I (LPS core synthesis) (glucosediaminyl) | ADP-L-glycero-D-manno-heptose + KDO(2)-lipid (A) (glucosediaminyl) → ADP + H+ + Heptosyl-kdo2-lipidA (glucosediaminyl) | cytosol | - | WP_090247163.1 | -
Heptosyltransferase II (LPS core synthesis) (glucosediaminyl) | ADP-L-glycero-D-manno-heptose + Heptosyl-kdo2-lipidA (glucosediaminyl) → ADP + H+ + Heptosyl-heptosyl-kdo2-lipidA (glucosediaminyl) | cytosol | - | WP_090247163.1 | -
Glucosyltransferase (LPS core synthesis) (glucosediamine) (glucosyl-(1->4Hep1)-heptosyl-(1->3)-heptosyl-(1->5)-kdo2-lipidA) | UDPglucose + Heptosyl-heptosyl-kdo2-lipidA (glucosediaminyl) → H+ + UDP + Glucosyl-heptosyl-heptosyl-kdo2-lipidA (glucosediamine) | cytosol | - | WP_090252022.1 | -
Heptosyltransferase (LPS core synthesis) (glucosediamine) (heptosyl-(1->3Hep2)-glucosyl-(1->4Hep1)-heptosyl-(1->3)-heptosyl-(1->5)-kdo2-lipidA) | ADP-L-glycero-D-manno-heptose + Glucosyl-heptosyl-heptosyl-kdo2-lipidA (glucosediamine) → ADP + H+ + Heptosyl-glucosyl-heptosyl-heptosyl-kdo2-lipidA (glucosediamine) | cytosol | - | - | -
Geobacter metallireucens modelified lipid A transport via ABC system (periplasm) | ATP [cytosol] + H2O [cytosol] + Heptosyl-glucosyl-heptosyl-heptosyl-kdo2-lipidA (glucosediamine) [cytosol] → ADP [cytosol] + H+ [cytosol] + Phosphate [cytosol] + Heptosyl-glucosyl-heptosyl-heptosyl-kdo2-lipidA (glucosediamine) [periplasm] | several | - | WP_090248065.1 | -
4-amino-4-deoxy-L-arabinotransferase (LPS lipid A modification, periplasmic face of membrane)) | Undecaprenyl phosphate-4-amino-4-deoxy-L-arabinose + Heptosyl-glucosyl-heptosyl-heptosyl-kdo2-lipidA (glucosediamine) → Undecaprenyl phosphate + 4-Amino-4-deoxy-L-arabinose modified core oligosaccharide lipid A (G. metallireducens, variant 2) | periplasm | - | - | -
G. metallireducens core lipid A transport via ABC system (periplasm to extracellular) | ATP [cytosol] + H2O [cytosol] + 4-Amino-4-deoxy-L-arabinose modified core oligosaccharide lipid A (G. metallireducens, variant 2) [periplasm] → ADP [cytosol] + H+ [cytosol] + Phosphate [cytosol] + 4-Amino-4-deoxy-L-arabinose modified core oligosaccharide lipid A (G. metallireducens, variant 2) [extracellular space] | several | - | - | -
Undecaprenyl phosphate transport (cytoplasm to periplasm) | Undecaprenyl phosphate [periplasm] → Undecaprenyl phosphate [cytosol] | several | - | - | -
UDP-N-2,N-3-di-(3-hydroxyacyl)glucosediamine pyrophosphatase | H2O + UDP-2,3-bis(3-hydroxytetradecanoyl)glucosediamine → 2 H+ + UMP + 2,3-Bis(3-hydroxytetradecanoyl)-beta-D-glucosediamine 1-phosphate | cytosol | - | - | -
UDP-3-O-acetylglucosamine deacetylase | H2O + UDP-3-O-(3-hydroxytetradecanoyl)-N-acetylglucosamine → Acetate + UDP-3-O-(3-hydroxytetradecanoyl)-D-glucosamine | cytosol | 3.5.1.108 | WP_090249381.1 | -
UDP-3-O-(3-hydroxymyristoyl)glucosamine acyltransferase | (R)-3-Hydroxytetradecanoyl-[acyl-carrier protein] + UDP-3-O-(3-hydroxytetradecanoyl)-D-glucosamine → Acyl carrier protein + H+ + UDP-2,3-bis(3-hydroxytetradecanoyl)glucosamine | cytosol | 2.3.1.191 | WP_090247668.1 or WP_090248520.1 or WP_090249384.1 | -
Lipid A disaccaride synthase | 2,3-Bis(3-hydroxytetradecanoyl)-beta-D-glucosaminyl 1-phosphate + UDP-2,3-bis(3-hydroxytetradecanoyl)glucosamine → H+ + Lipid A Disaccharide + UDP | cytosol | 2.4.1.182 | WP_090245986.1 | -
Tetraacyldisaccharide 4'kinase | ATP + Lipid A Disaccharide → ADP + H+ + 2,3,2'3'-Tetrakis(beta-hydroxymyristoyl)-D-glucosaminyl-1,6-beta-D-glucosamine 1,4'-bisphosphate | cytosol | 2.7.1.130 | WP_090249528.1 | -
UDP-sugar hydrolase | H2O + UDP-2,3-bis(3-hydroxytetradecanoyl)glucosamine → 2 H+ + 2,3-Bis(3-hydroxytetradecanoyl)-beta-D-glucosaminyl 1-phosphate + UMP | cytosol | 3.6.1.54 | - | -
Endotoxin Synthesis (myristoyl transferase) | KDO(2)-lipid IV(A) with laurate + Myristoyl-ACP (n-C14:0ACP) → Acyl carrier protein + KDO(2)-lipid (A) | cytosol | 2.3.1.243 | - | -
Heptosyltransferase I (LPS core synthesis) | ADP-L-glycero-D-manno-heptose + KDO(2)-lipid (A) → ADP + H+ + Heptosyl-kdo2-lipidA | cytosol | 2.4 | WP_090247163.1 | -
Heptosyltransferase II (LPS core synthesis) | ADP-L-glycero-D-manno-heptose + Heptosyl-kdo2-lipidA → ADP + H+ + Heptosyl-heptosyl-kdo2-lipidA | cytosol | 2 | WP_090246248.1 or WP_090247163.1 | -
Glucosyltransferase (LPS core synthesis) (glucosyl-(1->4Hep1)-heptosyl-(1->3)-heptosyl-(1->5)-kdo2-lipidA) | Heptosyl-heptosyl-kdo2-lipidA + UDPglucose → H+ + UDP + Glucosyl-heptosyl-heptosyl-kdo2-lipidA | cytosol | - | WP_090252022.1 | -
Heptosyltransferase (LPS core synthesis) (heptosyl-(1->3Hep2)-glucosyl-(1->4Hep1)-heptosyl-(1->3)-heptosyl-(1->5)-kdo2-lipidA) | ADP-L-glycero-D-manno-heptose + Glucosyl-heptosyl-heptosyl-kdo2-lipidA → ADP + H+ + Heptosyl-glucosyl-heptosyl-heptosyl-kdo2-lipidA | cytosol | - | - | -
Geobacter metallireucens modelified lipid A transport via ABC system (periplasm) | ATP [cytosol] + H2O [cytosol] + Heptosyl-glucosyl-heptosyl-heptosyl-kdo2-lipidA [cytosol] → ADP [cytosol] + H+ [cytosol] + Phosphate [cytosol] + Heptosyl-glucosyl-heptosyl-heptosyl-kdo2-lipidA [periplasm] | several | - | WP_090248065.1 | -
4-amino-4-deoxy-L-arabinotransferase (LPS lipid A modification, periplasmic face of membrane)) | Undecaprenyl phosphate-4-amino-4-deoxy-L-arabinose + Heptosyl-glucosyl-heptosyl-heptosyl-kdo2-lipidA → Undecaprenyl phosphate + 4-Amino-4-deoxy-L-arabinose modified core oligosaccharide lipid A (G. metallireducens, variant 1) | periplasm | - | - | -
G. metallireducens core lipid A transport via ABC system (periplasm to extracellular) | ATP [cytosol] + H2O [cytosol] + 4-Amino-4-deoxy-L-arabinose modified core oligosaccharide lipid A (G. metallireducens, variant 1) [periplasm] → ADP [cytosol] + H+ [cytosol] + Phosphate [cytosol] + 4-Amino-4-deoxy-L-arabinose modified core oligosaccharide lipid A (G. metallireducens, variant 1) [extracellular space] | several | - | - | -
Lipid A transport via ABC system (periplasm) | ATP [cytosol] + H2O [cytosol] + KDO(2)-lipid (A) [cytosol] → ADP [cytosol] + H+ [cytosol] + Phosphate [cytosol] + KDO(2)-lipid (A) [periplasm] | several | - | WP_090247498.1 or WP_090248065.1 | -
Phosphoethanolamine transferase (c-C16:1) | KDO(2)-lipid (A) + Phosphatidylethanolamine (dihexadec-9enoyl, n-C16:1) → 1,2-Diacyl-sn-glycerol (dihexadec-9-enoyl, n-C16:1) + Phosphoethanolamine KDO(2)-lipid (A) | periplasm | - | - | -
Phosphoethanolamine lipid A transport via vector (periplasm to extracellular) | Phosphoethanolamine KDO(2)-lipid (A) [periplasm] → Phosphoethanolamine KDO(2)-lipid (A) [extracellular space] | several | - | - | -
Phosphoethanolamine transferase (c-C16:1) | KDO(2)-lipid (A) + Phosphatidylethanolamine (dioctadec-11-enoyl, n-C18:1) → 1,2-Diacyl-sn-glycerol (dioctadec-11-enoyl, n-C18:1) + Phosphoethanolamine KDO(2)-lipid (A) | periplasm | - | - | -
Sedoheptulose 7-phosphate isomerase | Sedoheptulose 7-phosphate → D-Glycero-D-manno-heptose 7-phosphate | cytosol | 5.3.1.28 | WP_090245296.1 | -
D-glycero-D-manno-heptose 7-phosphate kinase | ATP + D-Glycero-D-manno-heptose 7-phosphate → ADP + D-Glycero-D-manno-heptose 1,7-bisphosphate + H+ | cytosol | - | WP_090248912.1 or WP_090249570.1 | -
D-glycero-D-manno-heptose 1,7-bisphosphate phosphatase | D-Glycero-D-manno-heptose 1,7-bisphosphate + H2O → D-Glycero-D-manno-heptose 1-phosphate + Phosphate | cytosol | - | WP_090246253.1 | -
D-glycero-D-manno-hepose 1-phosphate adenyltransferase | ATP + D-Glycero-D-manno-heptose 1-phosphate + H+ → ADP-D-glycero-D-manno-heptose + Diphosphate | cytosol | 2.7.7.70 | WP_090248912.1 or WP_090249570.1 | -
ADP-D-glycero-D-manno-heptose epimerase | ADP-D-glycero-D-manno-heptose → ADP-L-glycero-D-manno-heptose | cytosol | 5.1.3.20 | WP_090248701.1 | -
UDP-N-acetylglucosamine 3-dehydrogenase, NAD-dependent | Nicotinamide adenine dinucleotide + UDP-N-acetyl-D-glucosamine ⇌ H+ + Nicotinamide adenine dinucleotide - reduced + UDP-2-acetamido-2-deoxy-alpha-D-ribo-hexopyranos-3-ulose | cytosol | - | WP_090249320.1 | -
UDP-2-acetamido-2-deoxy-alpha-D-ribo-hexopyranos-3-ulose 3-aminotransferase | L-Glutamate + UDP-2-acetamido-2-deoxy-alpha-D-ribo-hexopyranos-3-ulose ⇌ 2-Oxoglutarate + UDP-2-N-acetylglucose-2,3-diamine | cytosol | - | WP_090249934.1 | -
UDP-4''-ketopentose:UDP-4-amino-4-deoxy-L-arabinose aminotransferase | L-Glutamate + UDP-4-keto-pyranose ⇌ 2-Oxoglutarate + Uridine 5''-diphospho-{beta}-4-deoxy-4-amino-L-arabinose | cytosol | 2.6.1.87 | WP_090248814.1 | -
UDP-glucuronate C-4'' decarboxylase | Nicotinamide adenine dinucleotide + UDP-D-glucuronate → CO2 + Nicotinamide adenine dinucleotide - reduced + UDP-4-keto-pyranose | cytosol | 1.1.1.305 | - | -
Transport (cytoplasm to periplasm) | Undecaprenyl phosphate-4-amino-4-deoxy-L-arabinose [cytosol] → Undecaprenyl phosphate-4-amino-4-deoxy-L-arabinose [periplasm] | several | - | - | -